Pentose phosphate pathway in Shigella sonnei FDAARGOS 128
Subsystem of AGORA2 Shigella sonnei FDAARGOS 128, a genome-scale metabolic model of Shigella sonnei FDAARGOS 128, version 2.01. It holds 28 reactions and 28 genes.

- 5-Dehydro-D-gluconate + proton + Nicotinamide adenine dinucleotide phosphate - reduced <-> D-gluconate + Nicotinamide adenine dinucleotide phosphate in the cytosol. 5-dehydro-D-gluconate reductase (EC 1.1.1.69), encoded by Shigella_sonnei_FDAARGOS_128__.RAST.CDS.3962. MetaNetX MNXR7181.
- ATP + D-gluconate -> 6-Phospho-D-gluconate + ADP + proton in the cytosol. gluconokinase (EC 2.7.1.12), encoded by Shigella_sonnei_FDAARGOS_128__.RAST.CDS.3960 or Shigella_sonnei_FDAARGOS_128__.RAST.CDS.4811. Rhea 19436; KEGG R01737; MetaNetX MNXR100390.
- 6-Phospho-D-gluconate -> 2-Dehydro-3-deoxy-D-gluconate 6-phosphate + Water in the cytosol. 6-phosphogluconate dehydratase (EC 4.2.1.12), encoded by Shigella_sonnei_FDAARGOS_128__.RAST.CDS.2447. MetaNetX MNXR1874.
- 2-Dehydro-3-deoxy-D-gluconate 6-phosphate <-> Glyceraldehyde 3-phosphate + Pyruvate in the cytosol. 2-dehydro-3-deoxy-D-gluconate-6-phosphate (EC 4.1.2.14), encoded by Shigella_sonnei_FDAARGOS_128__.RAST.CDS.2446 and Shigella_sonnei_FDAARGOS_128__.RAST.CDS.2446. MetaNetX MNXR55318.
- 2-deoxy-D-ribose 5-phosphate(2-) <-> Acetaldehyde + Glyceraldehyde 3-phosphate in the cytosol. 2-Deoxy-D-ribose-5-phosphate acetaldehyde-lyase (EC 4.1.2.4), encoded by Shigella_sonnei_FDAARGOS_128__.RAST.CDS.3876. MetaNetX MNXR50871.
- Glyceraldehyde 3-phosphate + Sedoheptulose 7-phosphate <-> D-Erythrose 4-phosphate + D-Fructose 6-phosphate in the cytosol. Transaldolase (EC 2.2.1.2), encoded by Shigella_sonnei_FDAARGOS_128__.RAST.CDS.4313 or Shigella_sonnei_FDAARGOS_128__.RAST.CDS.3845 or Shigella_sonnei_FDAARGOS_128__.RAST.CDS.960 or Shigella_sonnei_FDAARGOS_128__.RAST.CDS.2999. KEGG R01827; MetaNetX MNXR104715.
- Sedoheptulose 1,7-bisphosphate <-> Dihydroxyacetone phosphate + D-Erythrose 4-phosphate in the cytosol. Sedoheptulose 1,7-bisphosphate D-glyceraldehyde-3-phosphate-lyase (EC 4.1.2.13), encoded by Shigella_sonnei_FDAARGOS_128__.RAST.CDS.388 or Shigella_sonnei_FDAARGOS_128__.RAST.CDS.1404. MetaNetX MNXR2186.
- D-Erythrose 4-phosphate + D-xylulose 5-phosphate(2-) <-> D-Fructose 6-phosphate + Glyceraldehyde 3-phosphate in the cytosol. Transketolase (EC 2.2.1.1), encoded by Shigella_sonnei_FDAARGOS_128__.RAST.CDS.959 or Shigella_sonnei_FDAARGOS_128__.RAST.CDS.376. KEGG R01830; MetaNetX MNXR104869.
- alpha-D-Ribose 5-phosphate + D-xylulose 5-phosphate(2-) <-> Glyceraldehyde 3-phosphate + Sedoheptulose 7-phosphate in the cytosol. Transketolase (EC 2.2.1.1), encoded by Shigella_sonnei_FDAARGOS_128__.RAST.CDS.959 or Shigella_sonnei_FDAARGOS_128__.RAST.CDS.376. MetaNetX MNXR104868.
- ATP + Sedoheptulose 7-phosphate -> ADP + proton + Sedoheptulose 1,7-bisphosphate in the cytosol. ATPSedoheptulose 7-phosphate 1-phosphotransferase (EC 2.7.1.11), encoded by Shigella_sonnei_FDAARGOS_128__.RAST.CDS.4352. MetaNetX MNXR4174.
- 6-Phospho-D-gluconate + Nicotinamide adenine dinucleotide phosphate -> Carbon dioxide + Nicotinamide adenine dinucleotide phosphate - reduced + D-ribulose 5-phosphate(2-) in the cytosol. Phosphogluconate Dehydrogenase (EC 1.1.1.351, 1.1.1.44), encoded by Shigella_sonnei_FDAARGOS_128__.RAST.CDS.1453. Rhea 10119; KEGG R01528; MetaNetX MNXR100389.
- D-ribulose 5-phosphate(2-) <-> D-xylulose 5-phosphate(2-) in the cytosol. Ribulose 5-Phosphate 3-Epimerase (EC 5.1.3.1), encoded by Shigella_sonnei_FDAARGOS_128__.RAST.CDS.4997. KEGG R01529; MetaNetX MNXR104083.
- alpha-D-Ribose 5-phosphate <-> D-ribulose 5-phosphate(2-) in the cytosol. Ribose-5-Phosphate Isomerase (EC 5.3.1.6), encoded by Shigella_sonnei_FDAARGOS_128__.RAST.CDS.400 or Shigella_sonnei_FDAARGOS_128__.RAST.CDS.4158. MetaNetX MNXR104084.
- 6-Phospho-D-gluconate + Nicotinamide adenine dinucleotide -> Carbon dioxide + Nicotinamide adenine dinucleotide - reduced + D-ribulose 5-phosphate(2-) in the cytosol. phosphogluconate dehydrogenase, NAD-dependent, encoded by Shigella_sonnei_FDAARGOS_128__.RAST.CDS.1453. MetaNetX MNXR22552.
- ATP + 2-deoxy-D-ribose -> 2-deoxy-D-ribose 5-phosphate(2-) + ADP + proton in the cytosol. Deoxyribokinase (EC 2.7.1.15), encoded by Shigella_sonnei_FDAARGOS_128__.RAST.CDS.4526. Rhea 30874; KEGG R02750; MetaNetX MNXR97781.
- 2-Deoxy-D-ribose 1-phosphate <-> 2-deoxy-D-ribose 5-phosphate(2-) in the cytosol. 2-Deoxy-D-Ribose 1-Phosphate 1, 5-Phosphomutase Ec:5.4.2.7, encoded by Shigella_sonnei_FDAARGOS_128__.RAST.CDS.3874. MetaNetX MNXR4396.
- beta-D-glucose 6-phosphate + Nicotinamide adenine dinucleotide phosphate <-> 6-phospho-D-glucono-1,5-lactone + proton + Nicotinamide adenine dinucleotide phosphate - reduced in the cytosol. beta-D-Glucose-6-phosphateNADP+ 1-oxoreductase (EC 1.1.1.49), encoded by Shigella_sonnei_FDAARGOS_128__.RAST.CDS.2448. MetaNetX MNXR2456.
- 6-phospho-D-glucono-1,5-lactone + Water -> 6-Phospho-D-gluconate + proton in the cytosol. 6-Phosphogluconolactonase (EC 3.1.1.31), encoded by Shigella_sonnei_FDAARGOS_128__.RAST.CDS.3073. Rhea 12559; KEGG R02035; MetaNetX MNXR102539.
- D-Glucose 6-phosphate + Nicotinamide adenine dinucleotide phosphate -> 6-phospho-D-glucono-1,5-lactone + proton + Nicotinamide adenine dinucleotide phosphate - reduced in the cytosol. glucose 6-phosphate dehydrogenase, encoded by Shigella_sonnei_FDAARGOS_128__.RAST.CDS.2448.
- D-glucose [periplasm] + Water [periplasm] + Ubiquinone-8 [cytosol] -> D-gluconate [periplasm] + proton [periplasm] + Ubiquinol-8 [cytosol]. Glucose dehydrogenase (ubiquinone-8 as acceptor), periplasmatic, no gene assigned.
- 5-Dehydro-D-gluconate + proton + Nicotinamide adenine dinucleotide - reduced <-> L-Idonate + Nicotinamide adenine dinucleotide in the cytosol. L-idonate 5-dehydrogenase (EC 1.1.1.264), encoded by Shigella_sonnei_FDAARGOS_128__.RAST.CDS.3961. MetaNetX MNXR21918.
- 5-Dehydro-D-gluconate + proton + Nicotinamide adenine dinucleotide phosphate - reduced -> L-Idonate + Nicotinamide adenine dinucleotide phosphate in the cytosol. L-indonate 5-dehydrogenase (NADP) (EC 1.1.1.264), encoded by Shigella_sonnei_FDAARGOS_128__.RAST.CDS.3961. MetaNetX MNXR6719.
- alpha-D-Ribose 1-phosphate <-> alpha-D-Ribose 5-phosphate in the cytosol. Phosphopentomutase (EC 5.4.2.-, 5.4.2.2, 5.4.2.7), encoded by Shigella_sonnei_FDAARGOS_128__.RAST.CDS.3874. MetaNetX MNXR103115.
- ATP + alpha-D-Ribose 5-phosphate <-> AMP + proton + 5-Phospho-alpha-D-ribose 1-diphosphate in the cytosol. Phosphoribosylpyrophosphate Synthetase (EC 2.7.6.1), encoded by Shigella_sonnei_FDAARGOS_128__.RAST.CDS.1592. MetaNetX MNXR103215.
- ATP + D-ribose -> ADP + proton + alpha-D-Ribose 5-phosphate in the cytosol. Ribokinase (EC 2.7.1.15), encoded by Shigella_sonnei_FDAARGOS_128__.RAST.CDS.4526. MetaNetX MNXR103431.
- ATP + D-ribulose -> ADP + proton + D-ribulose 5-phosphate(2-) in the cytosol. D-Ribulokinase (EC 2.7.1.47), encoded by Shigella_sonnei_FDAARGOS_128__.RAST.CDS.3782.
- ATP + L-Ribulose -> ADP + proton + L-Ribulose 5-phosphate in the cytosol. L-ribulokinase (L-ribulose) (EC 2.7.1.16), encoded by Shigella_sonnei_FDAARGOS_128__.RAST.CDS.3782. MetaNetX MNXR5448.
- ATP + D-xylulose -> ADP + proton + D-xylulose 5-phosphate(2-) in the cytosol. Xylulokinase (EC 2.7.1.17), encoded by Shigella_sonnei_FDAARGOS_128__.RAST.CDS.4655 or Shigella_sonnei_FDAARGOS_128__.RAST.CDS.4654. KEGG R01639; MetaNetX MNXR105255.